Complex: Predicted complex ASPN-POU3F1-SELENOM
Organism: Homo sapiens
Complex Portal accession: CPX-18138

Components:
POU3F1 (POU domain, class 3, transcription factor 1, UniProt Q03052)
SELENOM (Selenoprotein M, UniProt Q8WWX9)
ASPN (Asporin, UniProt Q9BXN1)

hu.MAP: huMAP3_12606.1
Evidence: machine learning method evidence used in automatic assertion (ECO:0008004)